Generation of precursor metabolites and energy

Organism: Trifolium pratense
Source: Plant Reactome R-TPR-2961031; GO: generation of precursor metabolites and energy (GO:0006091)

Inferred computationally, by protein orthology, from the curated rice pathway; names of forms and residue numbers follow that pathway's proteins.

Parent pathway: Metabolism and regulation
Sub-pathways:
- Mitochondrial pyruvate metabolism
- TCA cycle (plant)

Participating genes (sub-pathways included) (21): LOC123883079, LOC123888227, LOC123890201, LOC123894345, LOC123907079, LOC123907996, LOC123908048, LOC123913260, LOC123920824, LOC123920905, LOC123923937, Tp57577_TGAC_v2_gene12526, Tp57577_TGAC_v2_gene14015, Tp57577_TGAC_v2_gene16151, Tp57577_TGAC_v2_gene168, Tp57577_TGAC_v2_gene17370, Tp57577_TGAC_v2_gene18308, Tp57577_TGAC_v2_gene22541, Tp57577_TGAC_v2_gene25125, Tp57577_TGAC_v2_gene32156, Tp57577_TGAC_v2_gene35864